Protein glycosylation in Corynebacterium maris DSM 45190

Class: Protein modification. Proteins placed by automatic annotation (unreviewed entries).

Other members. Genes: B841_04125 (S5THW9)
